D-ribose degradation in Phaeobacter gallaeciensis

Class: Carbohydrate metabolism. Proteins placed by automatic annotation (unreviewed entries).

Sub-pathway: D-ribose 5-phosphate from beta-D-ribopyranose
Step 2 of 2: ribokinase (EC 2.7.1.15). Genes: rbsK,RBKS (JL2886_02231, A0A1B0ZSH4)
  D-ribose + ATP = D-ribose 5-phosphate + ADP + H(+) [RHEA:13697]
